Organism: Rhodotorula diobovata. Proteins placed by automatic annotation (unreviewed entries).

Member: pyridoxal 5'-phosphate synthase (glutamine hydrolyzing) (EC 4.3.3.6). Genes: DMC30DRAFT_440455 (A0A5C5FV91)
  aldehydo-D-ribose 5-phosphate + D-glyceraldehyde 3-phosphate + L-glutamine = pyridoxal 5'-phosphate + L-glutamate + phosphate + 3 H2O + H(+) [RHEA:31507]

Pathway: pyridoxal 5'-phosphate biosynthesis (cofactor biosynthesis) in Rhodotorula diobovata.
